# Pyrimidine metabolism - Pseudomonas psychrophila
KEGG pathway ppsh00240
Organism: Pseudomonas psychrophila (Prokaryotes > Bacteria > other Gammaproteobacteria > Pseudomonas)
Projected from a reference pathway through KEGG orthologs, so not all of it need apply to this organism.
Class: Metabolism > Nucleotide metabolism

Pyrimidine degradation, uracil => beta-alanine, thymine => 3-aminoisobutanoate (module M00046, complete in this genome)
1) Uracil <=> 5,6-Dihydrouracil. 5,6-Dihydrouracil + NAD+ <=> Uracil + NADH + H+ (R00977, EC 1.3.1.1). Catalysed by dihydropyrimidine dehydrogenase (NAD+) subunit PreT: G5J76_12405; dihydropyrimidine dehydrogenase (NAD+) subunit PreA: preA (G5J76_12400).
2) 5,6-Dihydrouracil <=> 3-Ureidopropionate. 5,6-Dihydrouracil + H2O <=> 3-Ureidopropionate (R02269, EC 3.5.2.2). Catalysed by dihydropyrimidinase: hydA (G5J76_12410).
3) 3-Ureidopropionate => beta-Alanine. 3-Ureidopropionate + H2O <=> beta-Alanine + CO2 + Ammonia (R00905, EC 3.5.1.6). Catalysed by beta-ureidopropionase / N-carbamoyl-L-amino-acid hydrolase: G5J76_12420, G5J76_13420.
4) New starting compound: Thymine <=> (R)-5,6-Dihydrothymine. (R)-5,6-Dihydrothymine + NAD+ <=> Thymine + NADH + H+ (R11026, EC 1.3.1.1). Catalysed by dihydropyrimidine dehydrogenase (NAD+) subunit PreT: G5J76_12405; dihydropyrimidine dehydrogenase (NAD+) subunit PreA: preA.
5) (R)-5,6-Dihydrothymine <=> (R)-3-Ureidoisobutyrate. (R)-5,6-Dihydrothymine + H2O <=> (R)-3-Ureidoisobutyrate (R03055, EC 3.5.2.2). Catalysed by dihydropyrimidinase: hydA.
6) (R)-3-Ureidoisobutyrate => (R)-3-Amino-2-methylpropanoate. (R)-3-Ureidoisobutyrate + H2O <=> (R)-3-Amino-2-methylpropanoate + CO2 + Ammonia (R04666, EC 3.5.1.6). Catalysed by beta-ureidopropionase / N-carbamoyl-L-amino-acid hydrolase: G5J76_12420, G5J76_13420.

Pyrimidine ribonucleotide biosynthesis, UMP => UDP/UTP,CDP/CTP (module M00052, complete in this genome)
1) UMP <=> UDP. ATP + UMP <=> ADP + UDP (R00158, EC 2.7.4.22). Catalysed by uridylate kinase: pyrH (G5J76_21645).
2) UDP <=> UTP. ATP + UDP <=> ADP + UTP (R00156, EC 2.7.4.6). Catalysed by nucleoside-diphosphate kinase: ndk (G5J76_07430).
3) UTP => CTP. ATP + UTP + Ammonia <=> ADP + Orthophosphate + CTP (R00571, EC 6.3.4.2). Catalysed by CTP synthase: G5J76_21565. Alternatively: ATP + UTP + L-Glutamine + H2O <=> ADP + Orthophosphate + CTP + L-Glutamate (R00573, EC 6.3.4.2). Catalysed by CTP synthase: G5J76_21565.
4) CTP <=> CDP. ATP + CDP <=> ADP + CTP (R00570, EC 2.7.4.6). Catalysed by nucleoside-diphosphate kinase: ndk.

Deoxyribonucleotide biosynthesis, ADP/GDP/CDP/UDP => dATP/dGTP/dCTP/dUTP (module M00053, complete in this genome)
1) ADP => dADP. dADP + Thioredoxin disulfide + H2O <=> Thioredoxin + ADP (R02017, EC 1.17.4.1). Catalysed by ribonucleoside-diphosphate reductase alpha chain: G5J76_20520; ribonucleoside-diphosphate reductase beta chain: G5J76_20970.
2) dADP => dATP. ATP + dADP <=> ADP + dATP (R01137, EC 2.7.4.6). Catalysed by nucleoside-diphosphate kinase: ndk.
3) New starting compound: GDP => dGDP. dGDP + Thioredoxin disulfide + H2O <=> GDP + Thioredoxin (R02019, EC 1.17.4.1). Catalysed by ribonucleoside-diphosphate reductase alpha chain: G5J76_20520; ribonucleoside-diphosphate reductase beta chain: G5J76_20970.
4) dGDP => dGTP. ATP + dGDP <=> ADP + dGTP (R01857, EC 2.7.4.6). Catalysed by nucleoside-diphosphate kinase: ndk.
5) New starting compound: CDP => dCDP. dCDP + Thioredoxin disulfide + H2O <=> Thioredoxin + CDP (R02024, EC 1.17.4.1). Catalysed by ribonucleoside-diphosphate reductase alpha chain: G5J76_20520; ribonucleoside-diphosphate reductase beta chain: G5J76_20970.
6) dCDP <=> dCTP. ATP + dCDP <=> ADP + dCTP (R02326, EC 2.7.4.6). Catalysed by nucleoside-diphosphate kinase: ndk.
7) New starting compound: UDP => dUDP. dUDP + Thioredoxin disulfide + H2O <=> Thioredoxin + UDP (R02018, EC 1.17.4.1). Catalysed by ribonucleoside-diphosphate reductase alpha chain: G5J76_20520; ribonucleoside-diphosphate reductase beta chain: G5J76_20970.
8) dUDP <=> dUTP. ATP + dUDP <=> ADP + dUTP (R02331, EC 2.7.4.6). Catalysed by nucleoside-diphosphate kinase: ndk.

De novo pyrimidine biosynthesis, glutamine (+ PRPP) => UMP (module M00051, partly present)
1) L-Glutamine => Carbamoyl phosphate. 2 ATP + L-Glutamine + HCO3- + H2O <=> 2 ADP + Orthophosphate + L-Glutamate + Carbamoyl phosphate (R00575, EC 6.3.5.5). Catalysed by carbamoyl-phosphate synthase large subunit: carB (G5J76_23485); carbamoyl-phosphate synthase small subunit: carA (G5J76_23490).
2) Carbamoyl phosphate => N-Carbamoyl-L-aspartate. Carbamoyl phosphate + L-Aspartate <=> Orthophosphate + N-Carbamoyl-L-aspartate (R01397, EC 2.1.3.2). Catalysed by aspartate carbamoyltransferase catalytic subunit: G5J76_04435.
3) N-Carbamoyl-L-aspartate <=> (S)-Dihydroorotate. (S)-Dihydroorotate + H2O <=> N-Carbamoyl-L-aspartate (R01993, EC 3.5.2.3). Catalysed by dihydroorotase: G5J76_04430, pyrC (G5J76_07855).
4) (S)-Dihydroorotate <=> Orotate. (S)-Dihydroorotate + Quinone <=> Orotate + Hydroquinone (R01868, EC 1.3.5.2). Catalysed by dihydroorotate dehydrogenase: G5J76_08955.
5) Orotate + 5-Phospho-alpha-D-ribose 1-diphosphate <=> Orotidine 5'-phosphate. Orotidine 5'-phosphate + Diphosphate <=> Orotate + 5-Phospho-alpha-D-ribose 1-diphosphate (R01870, EC 2.4.2.10). Catalysed by orotate phosphoribosyltransferase: pyrE (G5J76_03735).
6) Orotidine 5'-phosphate => UMP. Orotidine 5'-phosphate <=> UMP + CO2 (R00965, EC 4.1.1.23). Catalysed by orotidine-5'-phosphate decarboxylase: pyrF (G5J76_11670).

Pyrimidine deoxyribonucleotide biosynthesis, UDP => dTTP (module M00938, partly present)
1) UDP => dUDP. Reaction R02018 (G5J76_20520, G5J76_20970), as in step 7 of module M00053.
2) dUDP <=> dUTP. Reaction R02331 (ndk), as in step 8 of module M00053.
3) dUTP => dUMP. dUTP + H2O <=> dUMP + Diphosphate (R02100, EC 3.6.1.23). Catalysed by dUTP diphosphatase: dut (G5J76_03720).
4) dUMP => dTMP. dUMP + 5,10-Methylenetetrahydrofolate <=> Dihydrofolate + dTMP (R02101, EC 2.1.1.45). Catalysed by thymidylate synthase: G5J76_04160.
5) dTMP => dTDP. Reaction R02094. No gene is listed for this step.
6) dTDP <=> dTTP. ATP + dTDP <=> ADP + dTTP (R02093, EC 2.7.4.6). Catalysed by nucleoside-diphosphate kinase: ndk.

Further reactions
- 3-Oxopropanoate => 3-Hydroxypropanoate. 3-Hydroxypropanoate + NADP+ <=> 3-Oxopropanoate + NADPH + H+ (R09289, EC 1.1.1.-). Catalysed by 3-hydroxy acid dehydrogenase / malonic semialdehyde reductase: G5J76_00600.
- Uracil => UMP. UMP + Diphosphate <=> Uracil + 5-Phospho-alpha-D-ribose 1-diphosphate (R00966, EC 2.4.2.9). Catalysed by uracil phosphoribosyltransferase: upp (G5J76_22810); pyrimidine operon attenuation protein / uracil phosphoribosyltransferase: pyrR (G5J76_04440).
- UMP => Uridine. UMP + H2O <=> Uridine + Orthophosphate (R00963, EC 3.1.3.5). Catalysed by 5'-nucleotidase: G5J76_02390, G5J76_10930; 5'/3'-nucleotidase: surE (G5J76_15680), surE (G5J76_21515).
- UMP => Uracil. UMP + H2O <=> Uracil + D-Ribose 5-phosphate (R12955, EC 3.2.2.10). Catalysed by pyrimidine/purine-5'-nucleotide nucleosidase: G5J76_12370.
- Uridine <=> Uracil. Uridine + Orthophosphate <=> Uracil + alpha-D-Ribose 1-phosphate (R01876, EC 2.4.2.2). Catalysed by purine/pyrimidine-nucleoside phosphorylase: G5J76_11890.
- dUMP => Deoxyuridine. dUMP + H2O <=> Deoxyuridine + Orthophosphate (R02102, EC 3.1.3.5). Catalysed by 5'-nucleotidase: G5J76_02390, G5J76_10930; 5'/3'-nucleotidase: surE.
- dTMP => Thymidine. dTMP + H2O <=> Thymidine + Orthophosphate (R01569, EC 3.1.3.5). Catalysed by 5'-nucleotidase: G5J76_02390, G5J76_10930; 5'/3'-nucleotidase: surE.
- dTMP => Thymine. dTMP + H2O <=> Thymine + 2-Deoxy-D-ribose 1-phosphate (R12956, EC 3.2.2.10). Catalysed by pyrimidine/purine-5'-nucleotide nucleosidase: G5J76_12370.
- Thymidine <=> Thymine + 2-Deoxy-D-ribose 1-phosphate. Thymidine + Orthophosphate <=> Thymine + 2-Deoxy-D-ribose 1-phosphate (R01570, EC 2.4.2.2). Catalysed by purine/pyrimidine-nucleoside phosphorylase: G5J76_11890.
- dTTP => dTMP. dTTP + H2O <=> dTMP + Diphosphate (R11323, EC 3.6.1.9, 3.6.1.-). Catalysed by nucleoside triphosphate diphosphatase: mazG (G5J76_08640); nucleoside triphosphate pyrophosphatase: G5J76_22755.
- UTP => UMP. UTP + H2O <=> UMP + Diphosphate (R00662, EC 3.6.1.9, 3.6.1.-). Catalysed by nucleoside triphosphate diphosphatase: mazG; nucleoside triphosphate pyrophosphatase: G5J76_22755; UTP pyrophosphatase: G5J76_04655.
- CTP => CMP. CTP + H2O <=> CMP + Diphosphate (R00515, EC 3.6.1.9, 3.6.1.-). Catalysed by nucleoside triphosphate diphosphatase: mazG; nucleoside triphosphate pyrophosphatase: G5J76_22755.
- CMP => Cytosine. CMP + H2O <=> Cytosine + D-Ribose 5-phosphate (R00510, EC 3.2.2.10). Catalysed by pyrimidine/purine-5'-nucleotide nucleosidase: G5J76_12370.
- Cytosine => Uracil. Cytosine + H2O <=> Uracil + Ammonia (R00974, EC 3.5.4.1). Catalysed by cytosine/creatinine deaminase: codA (G5J76_20640).
- Cytosine <=> Cytidine. Cytidine + Orthophosphate <=> Cytosine + alpha-D-Ribose 1-phosphate (R02296, EC 2.4.2.2). Catalysed by purine/pyrimidine-nucleoside phosphorylase: G5J76_11890.
- CMP => Cytidine. CMP + H2O <=> Cytidine + Orthophosphate (R00511, EC 3.1.3.5). Catalysed by 5'-nucleotidase: G5J76_02390, G5J76_10930; 5'/3'-nucleotidase: surE.
- CMP <=> CDP. ATP + CMP <=> ADP + CDP (R00512, EC 2.7.4.25). Catalysed by CMP/dCMP kinase: cmk (G5J76_11560).
- dCMP => Deoxycytidine. dCMP + H2O <=> Deoxycytidine + Orthophosphate (R01664, EC 3.1.3.5). Catalysed by 5'-nucleotidase: G5J76_02390, G5J76_10930; 5'/3'-nucleotidase: surE.
- dCMP <=> dCDP. ATP + dCMP <=> ADP + dCDP (R01665, EC 2.7.4.25). Catalysed by CMP/dCMP kinase: cmk.
- 2'-Deoxy-5-hydroxymethylcytidine-5'-diphosphate => 2'-Deoxy-5-hydroxymethylcytidine-5'-triphosphate. 2'-Deoxy-5-hydroxymethylcytidine-5'-diphosphate + ATP <=> 2'-Deoxy-5-hydroxymethylcytidine-5'-triphosphate + ADP (R00139, EC 2.7.4.6). Catalysed by nucleoside-diphosphate kinase: ndk.
- dCTP => dUTP. dCTP + H2O <=> dUTP + Ammonia (R02325, EC 3.5.4.13). Catalysed by dCTP deaminase: G5J76_07910.
- 5-Methylcytosine => Thymine. 5-Methylcytosine + H2O <=> Thymine + Ammonia (R01411, EC 3.5.4.1). Catalysed by cytosine/creatinine deaminase: codA.
- 3'-UMP => Uridine. 3'-UMP + H2O <=> Uridine + Orthophosphate (R01877, EC 3.1.3.6). Catalysed by 5'/3'-nucleotidase: surE.
- 3'-CMP => Cytidine. 3'-CMP + H2O <=> Cytidine + Orthophosphate (R02370, EC 3.1.3.6). Catalysed by 5'/3'-nucleotidase: surE.

Compounds on the reference map, across all species
UDP; DNA; RNA; CMP; CTP; L-Glutamine; UTP; Urea; beta-Alanine; UMP; Uracil; CDP; 5-Phospho-alpha-D-ribose 1-diphosphate; Carbamoyl phosphate; Thymine; Thymidine; 3-Oxopropanoate; dCMP; Orotate; Uridine; (S)-Dihydroorotate; dTDP; dTMP; dUMP; Cytosine; Malonate; 5,6-Dihydrouracil; N-Carbamoyl-L-aspartate; dCTP; dTTP; dUTP; Cytidine; Deoxyuridine; 2-Deoxy-D-ribose 1-phosphate; dCDP; Barbiturate; Deoxycytidine; 3',5'-Cyclic CMP; 3-Hydroxypropanoate; Orotidine 5'-phosphate; Pseudouridine 5'-phosphate; (R)-3-Amino-2-methylpropanoate; dUDP; 3'-UMP; Carbamate; Pseudouridine; Methylmalonate; 2',3'-Cyclic CMP; 2',3'-Cyclic UMP; 5-Methylcytosine; 3-Ureidopropionate; 5-Hydroxymethyldeoxycytidylate; 5-Methylbarbiturate; 3'-CMP; P1,P4-Bis(5'-uridyl) tetraphosphate; 2'-Deoxy-5-hydroxymethylcytidine-5'-diphosphate; 2'-Deoxy-5-hydroxymethylcytidine-5'-triphosphate; 3-Oxo-3-ureidopropanoate; (Z)-3-Ureidoacrylate peracid; (Z)-3-Peroxyaminoacrylate; Aminoacrylate; Ureidoacrylate; 3-Oxo-3-ureidoisobutyrate; (R)-5,6-Dihydrothymine; (R)-3-Ureidoisobutyrate; 3',5'-Cyclic UMP

Modules complete in this genome
- Pyrimidine degradation, uracil => beta-alanine, thymine => 3-aminoisobutanoate (M00046)
- Pyrimidine ribonucleotide biosynthesis, UMP => UDP/UTP,CDP/CTP (M00052)
- Deoxyribonucleotide biosynthesis, ADP/GDP/CDP/UDP => dATP/dGTP/dCTP/dUTP (M00053)

Related pathways
- Pentose phosphate pathway; Arginine biosynthesis; Alanine, aspartate and glutamate metabolism; Valine, leucine and isoleucine degradation; beta-Alanine metabolism
